Organism: Lotus japonicus
Source: MapMan bin assignment (PLAZA 5.0)

Genes assigned to this bin (1):
- Lj2g0025982

MapMan bin: RNA processing > RNA surveillance > exosome complex > associated co-factor activities > Nuclear Exosome Targeting (NEXT) activation complex > component ZCCHC8
Identifier: 16.4.1.2.3.3
Parent bin: RNA processing > RNA surveillance > exosome complex > associated co-factor activities > Nuclear Exosome Targeting (NEXT) activation complex
